Organism: Dibothriocephalus latus. Proteins placed by automatic annotation (unreviewed entries).

Sub-pathway: D-glyceraldehyde 3-phosphate and beta-D-fructose 6-phosphate from D-ribose 5-phosphate and D-xylulose 5-phosphate (non-oxidative stage)
Step 2 of 3: transaldolase (EC 2.2.1.2). Genes: DILT_LOCUS4837 (A0A3P7NTZ6)
  D-sedoheptulose 7-phosphate + D-glyceraldehyde 3-phosphate = D-erythrose 4-phosphate + beta-D-fructose 6-phosphate [RHEA:17053]

Not placed at a step:
Other members. Genes: DILT_LOCUS4196 (A0A3P6VE76), DILT_LOCUS11274 (A0A3P7LWN9)

Pathway: pentose phosphate pathway (carbohydrate degradation) in Dibothriocephalus latus.
